Organism: Primorskyibacter flagellatus. Proteins placed by automatic annotation (unreviewed entries).

Sub-pathway: XMP from IMP
Step 1 of 1: IMP dehydrogenase (EC 1.1.1.205). Genes: guaB (SAMN06295998_101110, A0A1W1Z011)
  IMP + NAD(+) + H2O = XMP + NADH + H(+) [RHEA:11708]

Pathway: XMP biosynthesis via de novo pathway (purine metabolism) in Primorskyibacter flagellatus.
